# beta-Alanine metabolism - Clostridium cellulovorans
KEGG pathway ccb00410
Organism: Clostridium cellulovorans (Prokaryotes > Bacteria > Clostridia > Clostridium)
Derived from the reference map by orthology, which does not show that the pathway is active here.
Class: Metabolism > Metabolism of other amino acids

Reactions:
  Propanoyl-CoA <=> Propenoyl-CoA. Electron-transferring flavoprotein + Propanoyl-CoA <=> Reduced electron-transferring flavoprotein + Propenoyl-CoA (R04432, EC 1.3.8.1). Catalysed by butyryl-CoA dehydrogenase: Clocel_2975.
  beta-Alanine => Pantothenate. ATP + (R)-Pantoate + beta-Alanine <=> AMP + Diphosphate + Pantothenate (R02473, EC 6.3.2.1). Catalysed by pantoate--beta-alanine ligase: Clocel_3769.
  L-Aspartate => beta-Alanine. L-Aspartate <=> beta-Alanine + CO2 (R00489, EC 4.1.1.11). Catalysed by aspartate 1-decarboxylase: Clocel_3768.
